RNA biosynthesis > RNA polymerase II-dependent transcription > RNA polymerase-II assembly and nuclear import > nuclear import factor (GPN3)
Cenchrus purpureus, MapMan bin assignment (PLAZA 5.0)

Identifier: 15.3.1.5
Parent bin: RNA biosynthesis > RNA polymerase II-dependent transcription > RNA polymerase-II assembly and nuclear import

Genes assigned to this bin (5):
GWHGAORA019387, GWHGAORA019420, GWHGAORA036216, GWHGAORA051207, GWHGAORA051228
